One subsystem of 2754725.3 (emmamglass/ProbioticsAndWomensHealth), a genome-scale metabolic model of Corynebacterium incognitum: 4 reactions and 4 genes.
The model file names no subsystems; reactions are grouped by the subsystem or pathway that their identifiers have in BiGG, VMH, KEGG or MetaCyc, so a group may be only a fragment of its pathway.
The model names genes by KEGG entries, such as mig:Metig_1207. These are probably homologs, not this organism's own genes.

1. Reduced Ferredoxin:Acetylene Oxidoreductase (Atp-Hydrolysing), EC 1.18.6.1
   Ethyne + H2O + ATP + H+ + Reducedferredoxin <=> Ethylene + ADP + Phosphate + Oxidizedferredoxin  (cytosol)
   Genes: mig:Metig_1207

2. Chloroacetaldehyde:NAD+ oxidoreductase, EC 1.2.1.-, 1.2.1.3
   2-Chloroethanal + H2O + NAD <=> Chloroacetic acid + NADH + 2 H+  (cytosol)
   Genes: sld:T261_0279 or bme:BMEII0141

3. cis-3-Chloro-2-propene-1-ol:NAD+ oxidoreductase, EC 1.1.1.1
   cis-3-Chloro-2-propene-1-ol + NAD <=> NADH + H+ + cis-3-Chloroallyl aldehyde  (cytosol)
   Genes: blo:BL1090

4. rxn06890, EC 1.2.1.3
   cis-3-Chloroallyl aldehyde + H2O => cis-3-Chloroacrylic acid + 3 H+  (cytosol)
   Genes: sld:T261_0279 or bme:BMEII0141

Genes: mig:Metig_1207, sld:T261_0279, bme:BMEII0141, blo:BL1090

Subsystem: Chloroalkane and chloroalkene degradation